Pathway: Ubiquinone and other terpenoid-quinone biosynthesis - Bacteroides xylanisolvens
KEGG pathway bxy00130
Organism: Bacteroides xylanisolvens (Prokaryotes > Bacteria > Bacteroidota > Bacteroides)
Genes are placed on KEGG's reference pathway by orthology. The organism may not use every step.
Class: Metabolism > Metabolism of cofactors and vitamins

Ubiquinone (UQ), also called coenzyme Q, and plastoquinone (PQ) are electron carriers in oxidative phosphorylation and photosynthesis, respectively. The quinoid nucleus of ubiquinone is derived from the shikimate pathway; 4-hydroxybenzoate is directly formed from chorismate in bacteria, while it can be formed from either chorismate or tyrosine in yeast. The following biosynthesis of terpenoid moiety involves reactions of prenylation, decarboxylation, and three hydroxylations alternating with three methylations. The order of these reactions are somewhat different between bacteria and yeast. Phylloquinone (vitamin K1), menaquinone (vitamin K2), and tocopherol (vitamin E) are fat-soluble vitamins. Phylloquinone is a compound present in all photosynthetic plants serving as a cofactor for photosystem I-mediated electron transport. Menaquinone is an obligatory component of the electron-transfer pathway in bacteria.

Menaquinone biosynthesis, chorismate (+ polyprenyl-PP) => menaquinol (module M00116, partly present):
1. Chorismate <=> Isochorismate (R01717, EC 5.4.4.2). Catalysed by isochorismate synthase: BXY_40120.
2. Isochorismate => 2-Succinyl-5-enolpyruvyl-6-hydroxy-3-cyclohexene-1-carboxylate. Isochorismate + 2-Oxoglutarate <=> 2-Succinyl-5-enolpyruvyl-6-hydroxy-3-cyclohexene-1-carboxylate + CO2 (R08165, EC 2.2.1.9). Catalysed by 2-succinyl-5-enolpyruvyl-6-hydroxy-3-cyclohexene-1-carboxylate synthase: BXY_01590, BXY_40130, BXY_43220.
3. 2-Succinyl-5-enolpyruvyl-6-hydroxy-3-cyclohexene-1-carboxylate => (1R,6R)-6-Hydroxy-2-succinylcyclohexa-2,4-diene-1-carboxylate. Reaction R08166. No gene is listed for this step.
4. (1R,6R)-6-Hydroxy-2-succinylcyclohexa-2,4-diene-1-carboxylate => 2-Succinylbenzoate. 2-Succinylbenzoate + H2O <=> (1R,6R)-6-Hydroxy-2-succinylcyclohexa-2,4-diene-1-carboxylate (R04031, EC 4.2.1.113). Catalysed by o-succinylbenzoate synthase: BXY_40150.
5. 2-Succinylbenzoate => 2-Succinylbenzoyl-CoA. ATP + 2-Succinylbenzoate + CoA <=> AMP + Diphosphate + 2-Succinylbenzoyl-CoA (R04030, EC 6.2.1.26). Catalysed by o-succinylbenzoate---CoA ligase: BXY_40160.
6. 2-Succinylbenzoyl-CoA <=> 1,4-Dihydroxy-2-naphthoyl-CoA. 2-Succinylbenzoyl-CoA <=> 1,4-Dihydroxy-2-naphthoyl-CoA + H2O (R07263, EC 4.1.3.36). Catalysed by naphthoate synthase: BXY_40140.
7. 1,4-Dihydroxy-2-naphthoyl-CoA => 1,4-Dihydroxy-2-naphthoate. Reaction R07262. No gene is listed for this step.
8. 1,4-Dihydroxy-2-naphthoate + all-trans-Polyprenyl diphosphate => Demethylmenaquinol. all-trans-Polyprenyl diphosphate + 1,4-Dihydroxy-2-naphthoate <=> Demethylmenaquinol + Diphosphate + CO2 (R10757, EC 2.5.1.74). Catalysed by 1,4-dihydroxy-2-naphthoate polyprenyltransferase: BXY_13570.
9. Demethylmenaquinol => Menaquinol. Demethylmenaquinol + S-Adenosyl-L-methionine <=> Menaquinol + S-Adenosyl-L-homocysteine (R09736, EC 2.1.1.163). Catalysed by demethylmenaquinone methyltransferase / 2-methoxy-6-polyprenyl-1,4-benzoquinol methylase: BXY_33200.

Further reactions:
* 2-Methoxy-6-all-trans-polyprenyl-1,4-benzoquinol => 5-Methoxy-2-methyl-3-(all-trans-polyprenyl)benzene-1,4-diol. S-Adenosyl-L-methionine + 2-Methoxy-6-all-trans-polyprenyl-1,4-benzoquinol <=> S-Adenosyl-L-homocysteine + 5-Methoxy-2-methyl-3-(all-trans-polyprenyl)benzene-1,4-diol (R09737, EC 2.1.1.201). Catalysed by demethylmenaquinone methyltransferase / 2-methoxy-6-polyprenyl-1,4-benzoquinol methylase: BXY_33200.
* 2-Polyprenyl-6-methoxy-1,4-benzoquinone + S-Adenosyl-L-methionine <=> 2-Polyprenyl-3-methyl-6-methoxy-1,4-benzoquinone + S-Adenosyl-L-homocysteine (R08774). Catalysed by demethylmenaquinone methyltransferase / 2-methoxy-6-polyprenyl-1,4-benzoquinol methylase: BXY_33200.
